Alpha-ribazole biosynthesis in Cystobacter ferrugineus

Class: Nucleoside biosynthesis. Proteins placed by automatic annotation (unreviewed entries).

Sub-pathway: alpha-ribazole from 5,6-dimethylbenzimidazole
Step 1 of 2: nicotinate-nucleotide--dimethylbenzimidazole phosphoribosyltransferase (EC 2.4.2.21). Genes: cobT (BON30_41160, A0A1L9AYH6)
  5,6-dimethylbenzimidazole + nicotinate beta-D-ribonucleotide = alpha-ribazole 5'-phosphate + nicotinate + H(+) [RHEA:11196]
